rosmarinic acid biosynthesis I

Organism: Zea mays Il14H
Source: MaizeGDB_E2P2_Il14H E2P2 pathway table (computationally predicted pathway/genome database)

Steps:
1. L-phenylalanine => trans-cinnamate + ammonium (EC 4.3.1.25, 4.3.1.24; PHENYLALANINE-AMMONIA-LYASE-RXN)
   no enzyme is linked to this step in the database
2. H+ + trans-cinnamate + dioxygen + NADPH => H2O + NADP+ + 4-coumarate (EC 1.14.13.11; TRANS-CINNAMATE-4-MONOOXYGENASE-RXN)
   no enzyme is linked to this step in the database
3. 4-coumarate + coenzyme A + ATP => (E)-4-coumaroyl-CoA + AMP + diphosphate (EC 6.2.1.12; 4-COUMARATE--COA-LIGASE-RXN)
   enzyme: 4-coumarate--CoA ligase, encoded by Zm00028ab002480, Zm00028ab004300, Zm00028ab041460, Zm00028ab183440, Zm00028ab193440, Zm00028ab240150, Zm00028ab344910, Zm00028ab386760, Zm00028ab399480, Zm00028ab414010
4. (R+)-3-(4-hydroxyphenyl)lactate + (E)-4-coumaroyl-CoA => 4-coumaroyl-4'-hydroxyphenyllactate + coenzyme A (EC 2.3.1.-; RXN-7626)
   no enzyme is linked to this step in the database
5. 4-coumaroyl-4'-hydroxyphenyllactate + a reduced [NADPH-hemoprotein reductase] + dioxygen => 4-coumaroyl-3',4'-dihydroxyphenyllactate + an oxidized [NADPH-hemoprotein reductase] + H2O (EC 1.14.14.-; RXN-7630)
   no enzyme is linked to this step in the database
6. 4-coumaroyl-3',4'-dihydroxyphenyllactate + a reduced [NADPH-hemoprotein reductase] + dioxygen => rosmarinate + an oxidized [NADPH-hemoprotein reductase] + H2O (EC 1.14.14.-; RXN-7631)
   no enzyme is linked to this step in the database
7. 4-coumaroyl-4'-hydroxyphenyllactate + a reduced [NADPH-hemoprotein reductase] + dioxygen => caffeoyl-4'-hydroxyphenyllactate + an oxidized [NADPH-hemoprotein reductase] + H2O (EC 1.14.14.-; RXN-7628)
   no enzyme is linked to this step in the database
   follows step 4
8. caffeoyl-4'-hydroxyphenyllactate + a reduced [NADPH-hemoprotein reductase] + dioxygen => rosmarinate + an oxidized [NADPH-hemoprotein reductase] + H2O (EC 1.14.14.-; RXN-7629)
   no enzyme is linked to this step in the database
9. L-tyrosine + 2-oxoglutarate <=> 3-(4-hydroxyphenyl)pyruvate + L-glutamate (EC 2.6.1.1, 2.6.1.57, 2.6.1.5, 2.6.1.27; TYROSINE-AMINOTRANSFERASE-RXN)
   enzyme: aspartate transaminase, encoded by Zm00028ab124900, Zm00028ab124910, Zm00028ab125510, Zm00028ab140460, Zm00028ab152450, Zm00028ab289510, Zm00028ab291040, Zm00028ab345360, Zm00028ab345670
10. 3-(4-hydroxyphenyl)pyruvate + NAD(P)H + H+ => (R+)-3-(4-hydroxyphenyl)lactate + NAD(P)+ (EC 1.1.1.237; 1.1.1.222-RXN)
   enzyme: hydroxyphenylpyruvate reductase, encoded by Zm00028ab028340, Zm00028ab347980

Genes (21): Zm00028ab002480, Zm00028ab004300, Zm00028ab041460, Zm00028ab183440, Zm00028ab193440, Zm00028ab240150, Zm00028ab344910, Zm00028ab386760, Zm00028ab399480, Zm00028ab414010, Zm00028ab124900, Zm00028ab124910, Zm00028ab125510, Zm00028ab140460, Zm00028ab152450, Zm00028ab289510, Zm00028ab291040, Zm00028ab345360, Zm00028ab345670, Zm00028ab028340, Zm00028ab347980

Identifier: PWY-5048
Pathway class: Rosmarinate Biosynthesis
Linked pathways: L-tyrosine -> rosmarinic acid biosynthesis II -> L-tyrosine biosynthesis II
Expected taxonomic range: Tracheophyta
Expected taxonomic range: Tracheophyta
References: PMID 12482446, 12721853, 16133208, 11943155, 5484678, 15284489

Summary (from the reference record of this pathway):
General background: Rosmarinic acid (RA) is an ester of caffeic acid and 3,4-dihydrophenyllactic acid and is widely spread in species of the Lamiaceae and Boraginaceae [PMID 12482446] but also occurs in lower plants such as ferns and hornworts [PMID 12721853]. Beside rosmarinic acid its 3'-O-β-glucoside (rosmarinic acid 3'-O-β-glucoside) has been identified in the hornwort Anthoceros agrestis [PMID 16133208] accumulating up to 1% of the cell dry weight. Other rosmarinic acid derivatives of biological importance are lithospermic acid, a conjugate of rosmarinic acid and caffeic acid, and lithospermic acid B a dimer of rosmarinic acid [PMID 12482446]. The biosynthesis of rosmarinic acid has been extensively studied for two reasons. Rosmarinic acid has been shown to be a useful compound with regard to medicine virtue and as food additive. In addition, RA is considered as a preformed, constitutively accumulated compound involved in the defense against microbes. The other reason was the challenge to unravel the interesting biosynthesis consisting of two parallel biosynthetic pathways that have to be regulated in a coordinated manner [PMID 11943155]. About the pathway: The first report about the biosynthetic route of rosmarinic acid was published in 1970 [PMID 5484678] demonstrating the involvement of two aromatic amino acids, L-tyrosine and L-phenylalanine in the biogenesis of rosmarinate. Since then the entire pathway has been elucidated, mostly in Coleus blumei (syn. Solenostemon scutellarioides - Lamiaceae family) including most of the involved enzymatic steps. Coumaroyl-CoA is one of the essential components being used for the assembly of rosmarinic acid. It is derived from L-phenylalanine in three well characterized enzymatic steps in plants catalyzed by L-phenylalanine-ammonia-lyase (PAL), cinnamic acid 4-hydroxylase (C4H) and 4-coumaric acid-CoA ligase (4CL) (compare phenylpropanoid biosynthesis, initial reactions). Some of those enzymes have been purified from lower plants like hornworts as well [PMID 12721853] indicating that the general biosynthetic route of rosmarinic acid seems to be identical in higher and lower plants. The other metabolic branch contributing to the biosynthesis of RA originates from L-tyrosine resulting in the formation of 4-hydroxyphenyllactate (4HPL). The two moieties of the parallel pathways are connected by rosmarinic acid synthase (RAS) catalyzing a transesterification reaction. The RAS accepted caffeoyl-CoA and 3,4-dihydroxyphenyllactic acid (DHPL) resulting in the formation of rosmarinic acid. It should be noted that only the R(+)-stereoisomer of 3,4-dihydroxyphenyllactic acid is accepted by the RAS. On the other side 4-coumaroyl-CoA and either DHPL or its monohydroxylated isomer, 4-hydroxyphenyllactic acid (pHPL) was converted to their corresponding coumaroyl-hydroxyphenyllactates. The enzymatic capability of RAS and the precedent enzyme hydroxypuruvate reductase [PMID 15284489] to accept different substrates (mono- or dihydroxylated forms of phenyllactates/phenylacetates) prompted the proposition for a potential second biosynthetic route for RA (rosmarinic acid biosynthesis II). The last steps in this pathway are catalyzed by two cytochrome P450 dependent monooxygenases introducing hydroxyl groups to the 3- and 3'-position of 4-coumaroyl-4'-hydroxyphenyllactate [PMID 11943155]. Whereas the 3-hydroxylation of this hydroxycinnamic acid ester has been established the 3'-hydroxylation has yet to be fully characterized.
